Protein homeostasis > ubiquitin-proteasome system > ubiquitin-fold protein conjugation > ubiquitin conjugation (ubiquitylation) > ubiquitin-ligase E3 activities > HECT-type E3 ligase activities
Zea mays, MapMan bin assignment (MapMan store resource 537)

Identifier: 19.2.2.1.4.1
Parent bin: Protein homeostasis > ubiquitin-proteasome system > ubiquitin-fold protein conjugation > ubiquitin conjugation (ubiquitylation) > ubiquitin-ligase E3 activities
Child terms with annotated genes: Protein homeostasis > ubiquitin-proteasome system > ubiquitin-fold protein conjugation > ubiquitin conjugation (ubiquitylation) > ubiquitin-ligase E3 activities > HECT-type E3 ligase activities > monomeric E3 ubiquitin ligase (HECT) (13)

Protein homeostasis > ubiquitin-proteasome system > ubiquitin-fold protein conjugation > ubiquitin conjugation (ubiquitylation) > ubiquitin-ligase E3 activities > HECT-type E3 ligase activities > monomeric E3 ubiquitin ligase (HECT) (13):
- LOC100279774 (uncharacterized LOC100279774)
- LOC100304346 (E3 ubiquitin-protein ligase UPL1)
- LOC100384278 (E3 ubiquitin-protein ligase UPL1)
- LOC100501539 (E3 ubiquitin-protein ligase UPL5)
- LOC100502346 (E3 ubiquitin-protein ligase UPL6)
- LOC103625986 (E3 ubiquitin-protein ligase UPL7)
- LOC103626504 (uncharacterized LOC103626504)
- LOC103630940 (E3 ubiquitin-protein ligase UPL4)
- LOC103630958 (E3 ubiquitin-protein ligase UPL4)
- LOC103635779 (E3 ubiquitin-protein ligase UPL4)
- LOC103641081 (E3 ubiquitin-protein ligase UPL6)
- LOC103646651 (E3 ubiquitin-protein ligase UPL3)
- LOC103650429 (E3 ubiquitin-protein ligase UPL1)
